One subsystem of EMBL GEMs Desulfococcus oleovorans Hxd3, a genome-scale metabolic model of Desulfococcus oleovorans Hxd3: 16 reactions and 12 genes.
The model file names no subsystems; reactions are grouped by the subsystem or pathway that their identifiers have in BiGG, VMH, KEGG or MetaCyc, so a group may be only a fragment of its pathway.

1. 3-hydroxyisobutyryl-CoA hydrolase, EC 3.1.2.4
   H2O + (S)-3-Hydroxyisobutyryl-CoA -> Coenzyme A + H+ + 3-Hydroxy-2-methylpropanoate  (cytosol)
   Genes: WP_012174094.1

2. 2-aceto-2-hydroxybutanoate synthase, EC 2.2.1.6
   2-Oxobutanoate + H+ + Pyruvate -> (S)-2-Aceto-2-hydroxybutanoate + CO2  (cytosol)
   Genes: (WP_012175453.1 and WP_012175454.1) or (WP_012175453.1 and WP_012175738.1)

3. Ketol-acid reductoisomerase (2-Acetolactate), EC 1.1.1.86
   (S)-2-Aceto-2-hydroxybutanoate + H+ + Nicotinamide adenine dinucleotide phosphate - reduced <-> (R)-2,3-Dihydroxy-3-methylpentanoate + Nicotinamide adenine dinucleotide phosphate  (cytosol)

4. Dihydroxy-acid dehydratase (2,3-dihydroxy-3-methylpentanoate), EC 4.2.1.9
   (R)-2,3-Dihydroxy-3-methylpentanoate -> (S)-3-Methyl-2-oxopentanoate + H2O  (cytosol)
   Genes: WP_012175452.1

5. Isoleucine transaminase, EC 2.6.1.42
   2-Oxoglutarate + L-Isoleucine <-> (S)-3-Methyl-2-oxopentanoate + L-Glutamate  (cytosol)
   Genes: WP_012176077.1

6. Leucine transaminase, EC 2.6.1.67
   2-Oxoglutarate + L-Leucine <-> 4-Methyl-2-oxopentanoate + L-Glutamate  (cytosol)
   Genes: WP_012176077.1

7. Valine transaminase, EC 2.6.1.6
   2-Oxoglutarate + L-Valine <-> 3-Methyl-2-oxobutanoate + L-Glutamate  (cytosol)
   Genes: WP_012176077.1

8. 2-isopropylmalate synthase, EC 2.3.3.13
   3-Methyl-2-oxobutanoate + Acetyl-CoA + H2O -> 3-Carboxy-3-hydroxy-4-methylpentanoate + Coenzyme A + H+  (cytosol)
   Genes: WP_012175456.1 or WP_012175457.1

9. 2-isopropylmalate hydratase, EC 4.2.1.33
   2-Isopropylmaleate + H2O <-> 3-Carboxy-3-hydroxy-4-methylpentanoate  (cytosol)
   Genes: WP_012176571.1 and WP_012176572.1

10. Acetolactate synthase, EC 2.2.1.6
   H+ + 2 Pyruvate -> (S)-2-Acetolactate + CO2  (cytosol)
   Genes: (WP_012175453.1 and WP_012175454.1) or (WP_012175453.1 and WP_012175738.1)

11. Ketol-acid reductoisomerase (2,3-dihydroxy-3-methylbutanoate), EC 1.1.1.86
   (R)-2,3-Dihydroxy-3-methylbutanoate + Nicotinamide adenine dinucleotide phosphate <-> (S)-2-Acetolactate + H+ + Nicotinamide adenine dinucleotide phosphate - reduced  (cytosol)

12. Acyl CoA dehydrogenase  isobutyryl CoA, EC 1.3.99.2
   O2 + 2 Isobutyryl-CoA -> 2 H2O + 2 2-Methylprop-2-enoyl-CoA  (cytosol)
   Genes: WP_012175916.1

13. Dihydroxy-acid dehydratase (2,3-dihydroxy-3-methylbutanoate), EC 4.2.1.9
   (R)-2,3-Dihydroxy-3-methylbutanoate -> 3-Methyl-2-oxobutanoate + H2O  (cytosol)
   Genes: WP_012175452.1

14. 3-isopropylmalate dehydrogenase, EC 1.1.1.85
   3-Carboxy-2-hydroxy-4-methylpentanoate + Nicotinamide adenine dinucleotide -> 3-Carboxy-4-methyl-2-oxopentanoate + H+ + Nicotinamide adenine dinucleotide - reduced  (cytosol)
   Genes: WP_012175635.1

15. 2-Oxo-4-methyl-3-carboxypentanoate decarboxylation, EC 1.1.1.85
   3-Carboxy-4-methyl-2-oxopentanoate + H+ -> 4-Methyl-2-oxopentanoate + CO2  (cytosol)
   Genes: none (spontaneous)

16. 3-isopropylmalate dehydratase, EC 4.2.1.33
   3-Carboxy-2-hydroxy-4-methylpentanoate <-> 2-Isopropylmaleate + H2O  (cytosol)
   Genes: WP_012176571.1 and WP_012176572.1

Subsystem: Valine, leucine, and isoleucine metabolism